One subsystem of EMBL GEMs Rhizobium etli CFN 42, a genome-scale metabolic model of Rhizobium etli CFN 42: 15 reactions and 14 genes.
The model file names no subsystems; reactions are grouped by the subsystem or pathway that their identifiers have in BiGG, VMH, KEGG or MetaCyc, so a group may be only a fragment of its pathway.

1. Alkaline phosphatase  Dihydroneopterin, EC 3.1.3.1
   2-Amino-4-hydroxy-6-(erythro-1,2,3-trihydroxypropyl)dihydropteridine triphosphate + 3 H2O → Dihydroneopterin + 2 H+ + 3 Phosphate  (cytosol)
   Genes: WP_011427280.1

2. Glycolaldehyde dehydrogenase, EC 1.2.1.21
   Glycolaldehyde + H2O + NAD+ → Glycolate + 2 H+ + NADH  (cytosol)
   Genes: WP_011425015.1

3. 2-amino-4-hydroxy-6-hydroxymethyldihydropteridine diphosphokinase
   ATP + 2 Amino 4 hydroxy 6 hydroxymethyl 7 8 dihydropteridine → AMP + H+ + 2 Amino 4 hydroxy 6 hydroxymethyl 7 8 dihydropteridine diphosphate  (cytosol)
   Genes: WP_011425594.1

4. Dihydropteroate synthase, EC 2.5.1.15
   4-Aminobenzoate + 2 Amino 4 hydroxy 6 hydroxymethyl 7 8 dihydropteridine diphosphate → Dihydropteroate + Diphosphate  (cytosol)
   Genes: WP_041678874.1

5. Methylenetetrahydrofolate dehydrogenase (NADP), EC 1.5.1.5
   5,10-Methylenetetrahydrofolate + NADP+ ⇌ 5,10-Methenyltetrahydrofolate + NADPH  (cytosol)
   Genes: WP_011424058.1 or WP_011428269.1

6. Methenyltetrahydrofolate cyclohydrolase, EC 3.5.4.9
   H2O + 5,10-Methenyltetrahydrofolate ⇌ 10-Formyltetrahydrofolate + H+  (cytosol)
   Genes: WP_011424058.1 or WP_011426314.1 or WP_011428269.1

7. Formyltetrahydrofolate deformylase, EC 3.5.1.10
   10-Formyltetrahydrofolate + H2O → Formate + H+ + 5,6,7,8-Tetrahydrofolate  (cytosol)
   Genes: WP_011423615.1 or WP_011428270.1

8. Formate-tetrahydrofolate ligase, EC 6.3.4.3
   ATP + Formate + 5,6,7,8-Tetrahydrofolate → 10-Formyltetrahydrofolate + ADP + Phosphate  (cytosol)
   Genes: WP_011426314.1

9. Tetrahydrofolate aminomethyltransferase, EC 2.1.2.10
   H2O + 5,10-Methenyltetrahydrofolate → 5-Formyltetrahydrofolate + H+  (cytosol)
   Genes: WP_011424840.1

10. 5 formethyltetrahydrofolate cyclo ligase, EC 6.3.3.2
   5-Formyltetrahydrofolate + ATP → ADP + 5,10-Methenyltetrahydrofolate + Phosphate  (cytosol)
   Genes: WP_042118986.1

11. 5,10-methylenetetrahydrofolate reductase (NADH), EC 1.5.1.20
   2 H+ + 5,10-Methylenetetrahydrofolate + NADH → 5-Methyltetrahydrofolate + NAD+  (cytosol)
   Genes: WP_011426116.1

12. 5,10-methylenetetrahydrofolate reductase (NADH), EC 1.5.1.20
   H+ + 5,10-Methylenetetrahydrofolate + NADH → 5-Methyltetrahydrofolate + NAD+  (cytosol)
   Genes: WP_011426116.1

13. 5 10 methylenetetrahydrofolatereductase  NADPH, EC 1.5.1.20
   2 H+ + 5,10-Methylenetetrahydrofolate + NADPH → 5-Methyltetrahydrofolate + NADP+  (cytosol)
   Genes: WP_011427789.1

14. Dihydrofolate reductase
   7,8-Dihydrofolate + NADP+ ⇌ NADPH + Folate  (cytosol)

15. Folate reductase, EC 1.5.1.3
   NADPH + Folate → 7,8-Dihydrofolate + NADP+  (cytosol)
   Genes: WP_011426044.1

Subsystem: Folate Metabolism